Protein translocation > chloroplast > inner envelope TIC translocation system > regulatory factor (Tic22)
Arabidopsis thaliana, MapMan bin assignment (MapMan store resource 532)

Identifier: 23.1.3.6
Parent bin: Protein translocation > chloroplast > inner envelope TIC translocation system

Genes assigned to this bin (2):
- Tic22-IV (Tic22-like family protein)
- Tic22-III (Tic22-like family protein)
